# Amino acid metabolism > degradation > branched-chain amino acid > valine > methylmalonate-semialdehyde dehydrogenase

Organism: Triticum aestivum
Source: MapMan bin assignment (PLAZA 5.0)

Genes assigned to this bin (3):
- LOC123190536 (methylmalonate-semialdehyde dehydrogenase [acylating], mitochondrial)
- LOC123054685 (methylmalonate-semialdehyde dehydrogenase [acylating], mitochondrial)
- LOC543101 (methylmalonate-semialdehyde dehydrogenase [acylating], mitochondrial)

Identifier: 4.2.7.6.2
Parent bin: Amino acid metabolism > degradation > branched-chain amino acid > valine
